# Protein degradation > peptide tagging > Ubiquitin (UBQ)-anchor addition (ubiquitylation) > Lys-63-linked polyubiquitination > Ubc13-Uev1 conjugating E2 complex

Organism: Ostreococcus lucimarinus
Source: MapMan bin assignment (Mercator4 X4, Ensembl Plants 39)

Protein degradation > peptide tagging > Ubiquitin (UBQ)-anchor addition (ubiquitylation) > Lys-63-linked polyubiquitination > Ubc13-Uev1 conjugating E2 complex > Ubc13 component (1):
- OSTLU_15194 (hypothetical protein)

Protein degradation > peptide tagging > Ubiquitin (UBQ)-anchor addition (ubiquitylation) > Lys-63-linked polyubiquitination > Ubc13-Uev1 conjugating E2 complex > Uev1 component (1):
OSTLU_34833

Identifier: 19.4.1.7.1
Parent bin: Protein degradation > peptide tagging > Ubiquitin (UBQ)-anchor addition (ubiquitylation) > Lys-63-linked polyubiquitination
Child terms with annotated genes: Protein degradation > peptide tagging > Ubiquitin (UBQ)-anchor addition (ubiquitylation) > Lys-63-linked polyubiquitination > Ubc13-Uev1 conjugating E2 complex > Ubc13 component (1); Protein degradation > peptide tagging > Ubiquitin (UBQ)-anchor addition (ubiquitylation) > Lys-63-linked polyubiquitination > Ubc13-Uev1 conjugating E2 complex > Uev1 component (1)
